Glycerolipid metabolism - Staphylococcus capitis subsp. capitis
KEGG pathway scap00561
Organism: Staphylococcus capitis subsp. capitis (Prokaryotes > Bacteria > Bacilli > Staphylococcus)
Genes are placed on KEGG's reference pathway by orthology. The organism may not use every step.
Class: Metabolism > Lipid metabolism

Acylglycerol degradation (module M00098, partly present)
Step 1: Triacylglycerol => 1,2-Diacyl-sn-glycerol. Triacylglycerol + H2O <=> 1,2-Diacyl-sn-glycerol + Fatty acid (R02250, EC 3.1.1.3). Catalysed by triacylglycerol lipase: geh1 (AYP1020_1911), lipA_2 (AYP1020_1943), geh2 (AYP1020_2083).
Step 2: 1,2-Diacyl-sn-glycerol => 1-Acylglycerol. 1,2-Diacyl-sn-glycerol + H2O <=> 1-Acylglycerol + Fatty acid (R02687, EC 3.1.1.3). Catalysed by triacylglycerol lipase: geh1, lipA_2, geh2.
Step 3: 1-Acylglycerol => Glycerol. Reaction R01351. No gene is listed for this step.

Further reactions
- 1-Acyl-sn-glycerol 3-phosphate => Phosphatidate. Phosphatidate + CoA <=> 1-Acyl-sn-glycerol 3-phosphate + Acyl-CoA (R02241, EC 2.3.1.51). Catalysed by 1-acyl-sn-glycerol-3-phosphate acyltransferase: plsC (AYP1020_1006).
- Glycerol => sn-Glycerol 3-phosphate. ATP + Glycerol <=> ADP + sn-Glycerol 3-phosphate (R00847, EC 2.7.1.30). Catalysed by glycerol kinase: glpK (AYP1020_0609).
- Acyl phosphate + sn-Glycerol 3-phosphate => 1-Acyl-sn-glycerol 3-phosphate. Acyl phosphate + sn-Glycerol 3-phosphate <=> 1-Acyl-sn-glycerol 3-phosphate + Orthophosphate (R12241, EC 2.3.1.275). Catalysed by acyl phosphate:glycerol-3-phosphate acyltransferase: plsY (AYP1020_0661).
- 1,2-Diacyl-sn-glycerol => Phosphatidate. ATP + 1,2-Diacyl-sn-glycerol <=> ADP + Phosphatidate (R02240, EC 2.7.1.107). Catalysed by diacylglycerol kinase (ATP): dagK (AYP1020_1176).
- 1,2-Diacyl-sn-glycerol => 3-D-Glucosyl-1,2-diacylglycerol. UDP-glucose + 1,2-Diacyl-sn-glycerol <=> UDP + 3-D-Glucosyl-1,2-diacylglycerol (R02689, EC 2.4.1.315). Catalysed by processive 1,2-diacylglycerol beta-glucosyltransferase: ugtP (AYP1020_0274).
- 3-D-Glucosyl-1,2-diacylglycerol => Diglucosyldiacylglycerol. 3-D-Glucosyl-1,2-diacylglycerol + UDP-glucose <=> Diglucosyldiacylglycerol + UDP (R04377, EC 2.4.1.315). Catalysed by processive 1,2-diacylglycerol beta-glucosyltransferase: ugtP.
- Diglucosyldiacylglycerol => Glycerophosphoglycoglycerolipid. Phosphatidylglycerol + Diglucosyldiacylglycerol <=> 1,2-Diacyl-sn-glycerol + Glycerophosphoglycoglycerolipid (R05081, EC 2.7.8.20). Catalysed by lipoteichoic acid synthase: ltaS (AYP1020_0087).
- alpha-Kojibiosyldiacylglycerol => Glycerophosphoglycoglycerolipid. Phosphatidylglycerol + alpha-Kojibiosyldiacylglycerol <=> 1,2-Diacyl-sn-glycerol + Glycerophosphoglycoglycerolipid (R10849, EC 2.7.8.20). Catalysed by lipoteichoic acid synthase: ltaS.
- Glycerone => Glycerone phosphate. Phosphoenolpyruvate + Glycerone <=> Pyruvate + Glycerone phosphate (R01012, EC 2.7.1.121). Catalysed by phosphoenolpyruvate---glycerone phosphotransferase subunit DhaK: dhaK (AYP1020_0017); phosphoenolpyruvate---glycerone phosphotransferase subunit DhaL: dhaL (AYP1020_0018); phosphoenolpyruvate---glycerone phosphotransferase subunit DhaM: dhaM (AYP1020_0019).
- D-Glyceraldehyde <=> D-Glycerate. D-Glyceraldehyde + NAD+ + H2O <=> D-Glycerate + NADH + H+ (R01752, EC 1.2.1.3). Catalysed by aldehyde dehydrogenase (NAD+): AYP1020_1309, aldA_2 (AYP1020_1677).
- D-Glycerate => 2-Phospho-D-glycerate. D-Glycerate + ATP <=> 2-Phospho-D-glycerate + ADP (R08572, EC 2.7.1.165). Catalysed by glycerate 2-kinase: garK_1 (AYP1020_0107), garK_2 (AYP1020_1610).
- Acyl-[acyl-carrier protein] => Acyl phosphate. Acyl-[acyl-carrier protein] + Orthophosphate <=> Acyl phosphate + Acyl-carrier protein (R12240, EC 2.3.1.274). Catalysed by phosphate acyltransferase: plsX (AYP1020_0538).

Compounds on the reference map, across all species
UDP-glucose; Acyl-CoA; sn-Glycerol 3-phosphate; D-Glucose 1-phosphate; Glycerone phosphate; Glycerol; Fatty acid; Acyl-[acyl-carrier protein]; Glycerone; 3-Phospho-D-glycerate; D-Glycerate; Phosphatidate; Triacylglycerol; D-Glyceraldehyde; 2-Phospho-D-glycerate; 1,2-Diacyl-sn-glycerol; 1-Acyl-sn-glycerol 3-phosphate; 3-Hydroxypropanal; 1-Acylglycerol; Acyl phosphate; Propane-1,3-diol; 1,2-Diacyl-3-beta-D-galactosyl-sn-glycerol; 3-D-Glucosyl-1,2-diacylglycerol; 2-Acyl-3-O-(beta-D-galactosyl)-sn-glycerol; 1,2-Diacyl-3-[3-(alpha-D-N-acetylneuraminyl)-beta-D-galactosyl]-sn-glycerol; 3-beta-D-Galactosyl-sn-glycerol; Digalactosyl-diacylglycerol; Acyl1-monogalactosyl-diacylglycerol; Diglucosyldiacylglycerol; Glycerophosphoglycoglycerolipid; Lipoteichoic acid; 1,2-Diacyl-3-alpha-D-glucosyl-sn-glycerol; alpha-Kojibiosyldiacylglycerol; UDP-6-sulfoquinovose; Sulfoquinovosyldiacylglycerol; Glycerophosphoglycoglycerolipid; Lipoteichoic acid; 1,2-Diacyl-3-O-[beta-D-galactosyl-(1->6)-beta-D-galactosyl]-sn-glycerol

Related pathways
- Glycolysis / Gluconeogenesis; Fatty acid degradation; Glycerophospholipid metabolism
